A KEGG organism pathway
Organism: Pseudomonas mosselii (Prokaryotes > Bacteria > other Gammaproteobacteria > Pseudomonas)
Genes are placed on KEGG's reference pathway by orthology. The organism may not use every step.
Only part of this genome's gene assignments is listed here.

## Reactions
  1-Hydroxymethylnaphthalene => 1-Naphthaldehyde. 1-Hydroxymethylnaphthalene + NAD+ <=> 1-Naphthaldehyde + NADH + H+ (R06917, EC 1.1.1.1). Catalysed by S-(hydroxymethyl)glutathione dehydrogenase / alcohol dehydrogenase: CLJ08_18820; alcohol dehydrogenase: CLJ08_00720.
  (2-Naphthyl)methanol => 2-Naphthaldehyde. (2-Naphthyl)methanol + NAD+ <=> 2-Naphthaldehyde + NADH + H+ (R06927, EC 1.1.1.1). Catalysed by S-(hydroxymethyl)glutathione dehydrogenase / alcohol dehydrogenase: CLJ08_18820; alcohol dehydrogenase: CLJ08_00720.

This pathway is Naphthalene degradation - Pseudomonas mosselii.
KEGG pathway pmol00626
Class: Metabolism > Xenobiotics biodegradation and metabolism
